Gluconeogenesis in Marinilabilia salmonicolor

Class: Carbohydrate biosynthesis. Proteins placed by automatic annotation (unreviewed entries).

Member: glucose-6-phosphate isomerase (EC 5.3.1.9). Genes: pgi (DFO77_101217, A0A368VDV3)
  alpha-D-glucose 6-phosphate = beta-D-fructose 6-phosphate [RHEA:11816]
Member: triose-phosphate isomerase (EC 5.3.1.1). Genes: tpiA (DFO77_12847, A0A2T0XAR9)
  D-glyceraldehyde 3-phosphate = dihydroxyacetone phosphate [RHEA:18585]
Member: phosphoenolpyruvate carboxykinase (ATP) (EC 4.1.1.49). Genes: pckA (DFO77_12840, A0A368UKZ4)
  oxaloacetate + ATP = phosphoenolpyruvate + ADP + CO2 [RHEA:18617]
